Protein glycosylation in Acidianus ambivalens

Class: Protein modification. Proteins placed by automatic annotation (unreviewed entries).

Other members. Genes: D1866_01170 (A0A650CSK5)
